A KEGG organism pathway
Organism: Komagataella phaffii (Eukaryotes > Fungi > Ascomycetes > Pichiomycetes)
Projected from a reference pathway through KEGG orthologs, so not all of it need apply to this organism.

[Reactions]
O-1-Alk-1-enyl-2-acyl-sn-glycero-3-phosphoethanolamine => 1-(1-Alkenyl)-sn-glycero-3-phosphoethanolamine. O-1-Alk-1-enyl-2-acyl-sn-glycero-3-phosphoethanolamine + H2O <=> 1-(1-Alkenyl)-sn-glycero-3-phosphoethanolamine + Carboxylate (R07379, EC 3.1.1.4). Catalysed by TAG lipase / steryl ester hydrolase / phospholipase A2 / LPA acyltransferase: PAS_chr2-1_0466.
O-1-Alk-1-enyl-2-acyl-sn-glycero-3-phosphoethanolamine => 2-Acyl-1-(1-alkenyl)-sn-glycero-3-phosphate. O-1-Alk-1-enyl-2-acyl-sn-glycero-3-phosphoethanolamine + H2O <=> 2-Acyl-1-(1-alkenyl)-sn-glycero-3-phosphate + Ethanolamine (R07385, EC 3.1.4.4). Catalysed by phospholipase D1/2: PAS_chr3_0646.
1-Alkyl-2-acetyl-sn-glycerol => 2-Acetyl-1-alkyl-sn-glycero-3-phosphocholine. CDP-choline + 1-Alkyl-2-acetyl-sn-glycerol <=> CMP + 2-Acetyl-1-alkyl-sn-glycero-3-phosphocholine (R04321, EC 2.7.8.2). Catalysed by diacylglycerol cholinephosphotransferase: PAS_chr2-2_0357.
2-Acetyl-1-alkyl-sn-glycero-3-phosphocholine => 1-Organyl-2-lyso-sn-glycero-3-phosphocholine. 2-Acetyl-1-alkyl-sn-glycero-3-phosphocholine + H2O <=> 1-Organyl-2-lyso-sn-glycero-3-phosphocholine + Acetate (R04452, EC 3.1.1.47). Catalysed by platelet-activating factor acetylhydrolase IB subunit alpha: PAS_chr3_1092.
1-Organyl-2-lyso-sn-glycero-3-phosphocholine => 2-Acetyl-1-alkyl-sn-glycero-3-phosphocholine. Acetyl-CoA + 1-Organyl-2-lyso-sn-glycero-3-phosphocholine <=> CoA + 2-Acetyl-1-alkyl-sn-glycero-3-phosphocholine (R03437, EC 2.3.1.67). Catalysed by lysophospholipid acyltransferase: PAS_chr3_0271.
1-Radyl-2-acyl-sn-glycero-3-phosphocholine => 1-Organyl-2-lyso-sn-glycero-3-phosphocholine. 1-Radyl-2-acyl-sn-glycero-3-phosphocholine + H2O <=> 1-Organyl-2-lyso-sn-glycero-3-phosphocholine + Carboxylate (R07387, EC 3.1.1.4). Catalysed by TAG lipase / steryl ester hydrolase / phospholipase A2 / LPA acyltransferase: PAS_chr2-1_0466.
1-Alkyl-2-acylglycerol => 1-Radyl-2-acyl-sn-glycero-3-phosphocholine. 1-Alkyl-2-acylglycerol + CDP-choline <=> 1-Radyl-2-acyl-sn-glycero-3-phosphocholine + CMP (R07389, EC 2.7.8.2). Catalysed by diacylglycerol cholinephosphotransferase: PAS_chr2-2_0357.
O-Alkylglycerone phosphate => 1-Alkyl-sn-glycero-3-phosphate. 1-Alkyl-sn-glycero-3-phosphate + NADP+ <=> O-Alkylglycerone phosphate + NADPH + H+ (R04360, EC 1.1.1.101). Catalysed by 1-acylglycerone phosphate reductase: PAS_chr2-2_0063.

The pathway described above: Ether lipid metabolism - Komagataella phaffii
KEGG pathway ppa00565
Class: Metabolism > Lipid metabolism
